Clusters of the STRING functional association network
Organism: Laodelphax striatellus

Ruffle, and Inositol polyphosphate kinase superfamily: A0A482WY56 (IPPc domain-containing protein); A0A482X4B2 (IPPc domain-containing protein); A0A482X4C5 (1-phosphatidylinositol 4,5-bisphosphate phosphodiesterase gamma); A0A482X622 (Kinase); A0A482X988 (Kinase)
Inositol heptakisphosphate kinase activity: A0A482WIB9 (PPIP5K2_N domain-containing protein); A0A482WJ56 (Inositol hexakisphosphate and diphosphoinositol-pentakisphosphate kina); A0A482WPF7 (Inositol hexakisphosphate and diphosphoinositol-pentakisphosphate kina); A0A482X5K6 (Kinase); A0A482XEX7 (Uncharacterized protein)
Interleukin-2 family signaling, and phosphatidylinositol-3,4-bisphosphate phosphatase activity: A0A482WGS9 (Uncharacterized protein); A0A482WZJ6 (Uncharacterized protein); A0A482XCC4 (Uncharacterized protein); A0A482XEC0 (Uncharacterized protein); A0A482XEZ6 (SAM domain-containing protein); A0A482XNP0 (SAM domain-containing protein)
Ribonuclease H2 complex, and Copine: A0A482WNX1 (Uncharacterized protein); A0A482WZH7 (Uncharacterized protein); A0A482X694 (Ribonuclease); A0A482XAI2 (Uncharacterized protein); A0A482XB36 (Uncharacterized protein)
TRP channels, and Detection of mechanical stimulus: A0A482WFE3 (ANK_REP_REGION domain-containing protein); A0A482WI95 (Uncharacterized protein); A0A482WJY1 (Rtf2 domain-containing protein); A0A482WL34 (SAM domain-containing protein); A0A482WP46 (PKD_channel domain-containing protein); A0A482WRU0 (ANK_REP_REGION domain-containing protein); A0A482WSA4 (REJ domain-containing protein); A0A482WSX3 (Protein kinase C); A0A482WU79 (JmjC domain-containing protein); A0A482WVD9 (Uncharacterized protein); A0A482WVY5 (ANK_REP_REGION domain-containing protein); A0A482WWF0 (Uncharacterized protein); A0A482WXE2 (1-phosphatidylinositol 4,5-bisphosphate phosphodiesterase); A0A482WZ48 (RHD domain-containing protein); A0A482X318 (Nudix hydrolase domain-containing protein); A0A482X6B8 (Uncharacterized protein); A0A482X7K3 (Uncharacterized protein); A0A482X827 (PLAT domain-containing protein); A0A482XAI5 (Uncharacterized protein); A0A482XBA8 (Uncharacterized protein); A0A482XBV7 (Ion_trans domain-containing protein); A0A482XDH5 (Uncharacterized protein); A0A482XDM2 (Uncharacterized protein); A0A482XDS1 (L27 domain-containing protein); A0A482XG66 (Uncharacterized protein); A0A482XI39 (YccV-like domain-containing protein); A0A482XJ33 (PKD_channel domain-containing protein); A0A482XJC3 (PLAT domain-containing protein); A0A482XJL9 (NFACT-R_1 domain-containing protein); A0A482XLK3 (Uncharacterized protein); A0A482XQ48 (ANK_REP_REGION domain-containing protein); A0A482XSI6 (Ion_trans domain-containing protein); A0A482XT70 (Uncharacterized protein); A0A482XUE1 (ANK_REP_REGION domain-containing protein); A0A482XXE4 (ANK_REP_REGION domain-containing protein)
TRP channels, and Store-operated calcium entry: A0A482WFE3 (ANK_REP_REGION domain-containing protein); A0A482WI95 (Uncharacterized protein); A0A482WL34 (SAM domain-containing protein); A0A482WSX3 (Protein kinase C); A0A482WVD9 (Uncharacterized protein); A0A482WVY5 (ANK_REP_REGION domain-containing protein); A0A482WWF0 (Uncharacterized protein); A0A482WXE2 (1-phosphatidylinositol 4,5-bisphosphate phosphodiesterase); A0A482WZ48 (RHD domain-containing protein); A0A482X318 (Nudix hydrolase domain-containing protein); A0A482X6B8 (Uncharacterized protein); A0A482X7K3 (Uncharacterized protein); A0A482XBA8 (Uncharacterized protein); A0A482XBV7 (Ion_trans domain-containing protein); A0A482XDS1 (L27 domain-containing protein); A0A482XI39 (YccV-like domain-containing protein); A0A482XJ33 (PKD_channel domain-containing protein); A0A482XLK3 (Uncharacterized protein); A0A482XQ48 (ANK_REP_REGION domain-containing protein); A0A482XSI6 (Ion_trans domain-containing protein); A0A482XUE1 (ANK_REP_REGION domain-containing protein); A0A482XXE4 (ANK_REP_REGION domain-containing protein)
TRP channels, and Positive regulation of clathrin-dependent endocytosis: A0A482WFE3 (ANK_REP_REGION domain-containing protein); A0A482WI95 (Uncharacterized protein); A0A482WSX3 (Protein kinase C); A0A482WVD9 (Uncharacterized protein); A0A482WVY5 (ANK_REP_REGION domain-containing protein); A0A482WWF0 (Uncharacterized protein); A0A482WXE2 (1-phosphatidylinositol 4,5-bisphosphate phosphodiesterase); A0A482X318 (Nudix hydrolase domain-containing protein); A0A482X6B8 (Uncharacterized protein); A0A482XBV7 (Ion_trans domain-containing protein); A0A482XDS1 (L27 domain-containing protein); A0A482XJ33 (PKD_channel domain-containing protein); A0A482XQ48 (ANK_REP_REGION domain-containing protein); A0A482XSI6 (Ion_trans domain-containing protein); A0A482XUE1 (ANK_REP_REGION domain-containing protein); A0A482XXE4 (ANK_REP_REGION domain-containing protein)
Transient receptor potential cation channel subfamily V, and Mucolipin: A0A482WI95 (Uncharacterized protein); A0A482WVY5 (ANK_REP_REGION domain-containing protein); A0A482X318 (Nudix hydrolase domain-containing protein); A0A482XJ33 (PKD_channel domain-containing protein); A0A482XQ48 (ANK_REP_REGION domain-containing protein)
Transient receptor potential channel, canonical, and Positive regulation of clathrin-dependent endocytosis: A0A482WFE3 (ANK_REP_REGION domain-containing protein); A0A482WSX3 (Protein kinase C); A0A482WXE2 (1-phosphatidylinositol 4,5-bisphosphate phosphodiesterase); A0A482XBV7 (Ion_trans domain-containing protein); A0A482XDS1 (L27 domain-containing protein); A0A482XUE1 (ANK_REP_REGION domain-containing protein)
Receptor signaling pathway via STAT, and Negative regulation of leukocyte activation: A0A482WKA9 (Uncharacterized protein); A0A482WVX0 (SH2 domain-containing protein); A0A482X6N3 (Uncharacterized protein); A0A482XFV2 (Uncharacterized protein); A0A482XL87 (Signal transducer and activator of transcription)
Store-operated calcium entry, and RIH domain: A0A482WL34 (SAM domain-containing protein); A0A482X7K3 (Uncharacterized protein); A0A482XBA8 (Uncharacterized protein); A0A482XI39 (YccV-like domain-containing protein); A0A482XLK3 (Uncharacterized protein)
Mixed, incl. Polycystin domain, and Jlp2/Ccd25: A0A482WJY1 (Rtf2 domain-containing protein); A0A482WP46 (PKD_channel domain-containing protein); A0A482WSA4 (REJ domain-containing protein); A0A482X827 (PLAT domain-containing protein); A0A482XAI5 (Uncharacterized protein); A0A482XDH5 (Uncharacterized protein); A0A482XDM2 (Uncharacterized protein); A0A482XG66 (Uncharacterized protein); A0A482XJC3 (PLAT domain-containing protein); A0A482XJL9 (NFACT-R_1 domain-containing protein); A0A482XT70 (Uncharacterized protein)
Polycystin domain, and G-protein-coupled receptor proteolytic site domain: A0A482WP46 (PKD_channel domain-containing protein); A0A482X827 (PLAT domain-containing protein); A0A482XDM2 (Uncharacterized protein); A0A482XG66 (Uncharacterized protein); A0A482XJC3 (PLAT domain-containing protein)
CRAL/TRIO, N-terminal domain superfamily, and Sterol transporter activity: A0A482WE80 (CRAL-TRIO domain-containing protein); A0A482WEB6 (CRAL-TRIO domain-containing protein); A0A482WFB9 (CRAL-TRIO domain-containing protein); A0A482WFE4 (CRAL-TRIO domain-containing protein); A0A482WFH3 (PH domain-containing protein); A0A482WH99 (DUF3736 domain-containing protein); A0A482WHV6 (CRAL-TRIO domain-containing protein); A0A482WHX3 (CRAL-TRIO domain-containing protein); A0A482WI00 (MSP domain-containing protein); A0A482WK49 (PH domain-containing protein); A0A482WKW5 (Oxysterol-binding protein); A0A482WM19 (START domain-containing protein); A0A482WRH7 (CRAL-TRIO domain-containing protein); A0A482WRS1 (CRAL-TRIO domain-containing protein); A0A482WSJ8 (Uncharacterized protein); A0A482WSS1 (Oxysterol-binding protein); A0A482WTH0 (Uncharacterized protein); A0A482WUF2 (Uncharacterized protein); A0A482WUU2 (CRAL-TRIO domain-containing protein); A0A482WVR1 (CRAL-TRIO domain-containing protein); A0A482WWF2 (CRAL-TRIO domain-containing protein); A0A482WXT1 (CRAL-TRIO domain-containing protein); A0A482X072 (CRAL-TRIO domain-containing protein); A0A482X1P5 (Uncharacterized protein); A0A482X2P1 (MSP domain-containing protein); A0A482X3I5 (Anoctamin); A0A482X4Z9 (Uncharacterized protein); A0A482X5X0 (CRAL-TRIO domain-containing protein); A0A482X6E0 (Uncharacterized protein); A0A482X6H5 (Anoctamin); A0A482X922 (Uncharacterized protein); A0A482X9N7 (Uncharacterized protein); A0A482XBY3 (DUF4780 domain-containing protein); A0A482XEJ3 (ANK_REP_REGION domain-containing protein); A0A482XEX9 (CRAL-TRIO domain-containing protein); A0A482XF36 (Uncharacterized protein); A0A482XG52 (Gustatory receptor); A0A482XIX2 (CRAL-TRIO domain-containing protein); A0A482XJ23 (Oxysterol-binding protein); A0A482XMN3 (Gustatory receptor); A0A482XP71 (PH domain-containing protein); A0A482XR39 (CRAL-TRIO domain-containing protein); A0A482XS46 (CRAL-TRIO domain-containing protein); A0A482XSH5 (CRAL-TRIO domain-containing protein); A0A482XW84 (Uncharacterized protein)
CRAL/TRIO, N-terminal domain superfamily, and Sterol transporter activity: A0A482WE80 (CRAL-TRIO domain-containing protein); A0A482WEB6 (CRAL-TRIO domain-containing protein); A0A482WFB9 (CRAL-TRIO domain-containing protein); A0A482WFE4 (CRAL-TRIO domain-containing protein); A0A482WFH3 (PH domain-containing protein); A0A482WH99 (DUF3736 domain-containing protein); A0A482WHV6 (CRAL-TRIO domain-containing protein); A0A482WI00 (MSP domain-containing protein); A0A482WK49 (PH domain-containing protein); A0A482WKW5 (Oxysterol-binding protein); A0A482WM19 (START domain-containing protein); A0A482WRH7 (CRAL-TRIO domain-containing protein); A0A482WRS1 (CRAL-TRIO domain-containing protein); A0A482WSJ8 (Uncharacterized protein); A0A482WSS1 (Oxysterol-binding protein); A0A482WTH0 (Uncharacterized protein); A0A482WUF2 (Uncharacterized protein); A0A482WUU2 (CRAL-TRIO domain-containing protein); A0A482WVR1 (CRAL-TRIO domain-containing protein); A0A482WXT1 (CRAL-TRIO domain-containing protein); A0A482X072 (CRAL-TRIO domain-containing protein); A0A482X1P5 (Uncharacterized protein); A0A482X2P1 (MSP domain-containing protein); A0A482X3I5 (Anoctamin); A0A482X4Z9 (Uncharacterized protein); A0A482X6E0 (Uncharacterized protein); A0A482X6H5 (Anoctamin); A0A482X922 (Uncharacterized protein); A0A482X9N7 (Uncharacterized protein); A0A482XBY3 (DUF4780 domain-containing protein); A0A482XEJ3 (ANK_REP_REGION domain-containing protein); A0A482XF36 (Uncharacterized protein); A0A482XG52 (Gustatory receptor); A0A482XIX2 (CRAL-TRIO domain-containing protein); A0A482XJ23 (Oxysterol-binding protein); A0A482XMN3 (Gustatory receptor); A0A482XP71 (PH domain-containing protein); A0A482XR39 (CRAL-TRIO domain-containing protein); A0A482XSH5 (CRAL-TRIO domain-containing protein); A0A482XW84 (Uncharacterized protein)
Sterol transporter activity, and CRAL/TRIO, N-terminal domain superfamily: A0A482WEB6 (CRAL-TRIO domain-containing protein); A0A482WFE4 (CRAL-TRIO domain-containing protein); A0A482WFH3 (PH domain-containing protein); A0A482WH99 (DUF3736 domain-containing protein); A0A482WHV6 (CRAL-TRIO domain-containing protein); A0A482WI00 (MSP domain-containing protein); A0A482WK49 (PH domain-containing protein); A0A482WKW5 (Oxysterol-binding protein); A0A482WM19 (START domain-containing protein); A0A482WRH7 (CRAL-TRIO domain-containing protein); A0A482WRS1 (CRAL-TRIO domain-containing protein); A0A482WSJ8 (Uncharacterized protein); A0A482WSS1 (Oxysterol-binding protein); A0A482WTH0 (Uncharacterized protein); A0A482WUF2 (Uncharacterized protein); A0A482WUU2 (CRAL-TRIO domain-containing protein); A0A482WVR1 (CRAL-TRIO domain-containing protein); A0A482X072 (CRAL-TRIO domain-containing protein); A0A482X1P5 (Uncharacterized protein); A0A482X2P1 (MSP domain-containing protein); A0A482X3I5 (Anoctamin); A0A482X4Z9 (Uncharacterized protein); A0A482X6E0 (Uncharacterized protein); A0A482X6H5 (Anoctamin); A0A482X922 (Uncharacterized protein); A0A482X9N7 (Uncharacterized protein); A0A482XBY3 (DUF4780 domain-containing protein); A0A482XEJ3 (ANK_REP_REGION domain-containing protein); A0A482XF36 (Uncharacterized protein); A0A482XG52 (Gustatory receptor); A0A482XJ23 (Oxysterol-binding protein); A0A482XMN3 (Gustatory receptor); A0A482XP71 (PH domain-containing protein); A0A482XSH5 (CRAL-TRIO domain-containing protein); A0A482XW84 (Uncharacterized protein)
Mixed, incl. Sterol transporter activity, and Regulation of appetite: A0A482WEB6 (CRAL-TRIO domain-containing protein); A0A482WFE4 (CRAL-TRIO domain-containing protein); A0A482WFH3 (PH domain-containing protein); A0A482WH99 (DUF3736 domain-containing protein); A0A482WI00 (MSP domain-containing protein); A0A482WK49 (PH domain-containing protein); A0A482WKW5 (Oxysterol-binding protein); A0A482WM19 (START domain-containing protein); A0A482WSJ8 (Uncharacterized protein); A0A482WSS1 (Oxysterol-binding protein); A0A482WTH0 (Uncharacterized protein); A0A482WUF2 (Uncharacterized protein); A0A482X072 (CRAL-TRIO domain-containing protein); A0A482X1P5 (Uncharacterized protein); A0A482X2P1 (MSP domain-containing protein); A0A482X3I5 (Anoctamin); A0A482X4Z9 (Uncharacterized protein); A0A482X6E0 (Uncharacterized protein); A0A482X6H5 (Anoctamin); A0A482X922 (Uncharacterized protein); A0A482X9N7 (Uncharacterized protein); A0A482XBY3 (DUF4780 domain-containing protein); A0A482XEJ3 (ANK_REP_REGION domain-containing protein); A0A482XF36 (Uncharacterized protein); A0A482XG52 (Gustatory receptor); A0A482XJ23 (Oxysterol-binding protein); A0A482XMN3 (Gustatory receptor); A0A482XP71 (PH domain-containing protein); A0A482XSH5 (CRAL-TRIO domain-containing protein); A0A482XW84 (Uncharacterized protein)
Mixed, incl. Sterol transporter activity, and Regulation of appetite: A0A482WFH3 (PH domain-containing protein); A0A482WH99 (DUF3736 domain-containing protein); A0A482WI00 (MSP domain-containing protein); A0A482WK49 (PH domain-containing protein); A0A482WKW5 (Oxysterol-binding protein); A0A482WM19 (START domain-containing protein); A0A482WSJ8 (Uncharacterized protein); A0A482WSS1 (Oxysterol-binding protein); A0A482WTH0 (Uncharacterized protein); A0A482WUF2 (Uncharacterized protein); A0A482X2P1 (MSP domain-containing protein); A0A482X3I5 (Anoctamin); A0A482X4Z9 (Uncharacterized protein); A0A482X6E0 (Uncharacterized protein); A0A482X6H5 (Anoctamin); A0A482X922 (Uncharacterized protein); A0A482X9N7 (Uncharacterized protein); A0A482XEJ3 (ANK_REP_REGION domain-containing protein); A0A482XF36 (Uncharacterized protein); A0A482XG52 (Gustatory receptor); A0A482XJ23 (Oxysterol-binding protein); A0A482XMN3 (Gustatory receptor); A0A482XP71 (PH domain-containing protein); A0A482XW84 (Uncharacterized protein)
Sterol transporter activity, and PapD-like superfamily: A0A482WFH3 (PH domain-containing protein); A0A482WH99 (DUF3736 domain-containing protein); A0A482WI00 (MSP domain-containing protein); A0A482WK49 (PH domain-containing protein); A0A482WKW5 (Oxysterol-binding protein); A0A482WM19 (START domain-containing protein); A0A482WSS1 (Oxysterol-binding protein); A0A482WTH0 (Uncharacterized protein); A0A482WUF2 (Uncharacterized protein); A0A482X2P1 (MSP domain-containing protein); A0A482X6E0 (Uncharacterized protein); A0A482XJ23 (Oxysterol-binding protein); A0A482XP71 (PH domain-containing protein); A0A482XW84 (Uncharacterized protein)
PapD-like superfamily, and START domain: A0A482WI00 (MSP domain-containing protein); A0A482WK49 (PH domain-containing protein); A0A482WM19 (START domain-containing protein); A0A482X2P1 (MSP domain-containing protein); A0A482X6E0 (Uncharacterized protein); A0A482XW84 (Uncharacterized protein)
Regulation of appetite, and Anoctamin: A0A482WSJ8 (Uncharacterized protein); A0A482X3I5 (Anoctamin); A0A482X6H5 (Anoctamin); A0A482X922 (Uncharacterized protein); A0A482X9N7 (Uncharacterized protein); A0A482XEJ3 (ANK_REP_REGION domain-containing protein); A0A482XG52 (Gustatory receptor); A0A482XMN3 (Gustatory receptor)
PI3K Cascade, and Tyrosine-protein kinase, receptor class III, conserved site: A0A482WED5 (Uncharacterized protein); A0A482WGI7 (Uncharacterized protein); A0A482WN56 (Receptor protein-tyrosine kinase); A0A482WSX6 (Uncharacterized protein); A0A482WX08 (Fibrinogen C-terminal domain-containing protein); A0A482WXX9 (Protein kinase domain-containing protein); A0A482WZ65 (Receptor protein-tyrosine kinase); A0A482WZG6 (Protein kinase domain-containing protein); A0A482X294 (Fibroblast growth factor); A0A482X2N4 (Fibroblast growth factor); A0A482XC65 (Uncharacterized protein); A0A482XCK2 (Uncharacterized protein); A0A482XCP5 (Uncharacterized protein); A0A482XIY2 (Uncharacterized protein); A0A482XJ78 (Protein kinase domain-containing protein); A0A482XK85 (Protein kinase domain-containing protein); A0A482XMP0 (Fibrinogen C-terminal domain-containing protein); A0A482XP40 (Uncharacterized protein); A0A482Y0F7 (Protein kinase domain-containing protein)
Mixed, incl. Cytokine IL1/FGF, and Response to tumor cell: A0A482WN56 (Receptor protein-tyrosine kinase); A0A482WSX6 (Uncharacterized protein); A0A482WZG6 (Protein kinase domain-containing protein); A0A482X294 (Fibroblast growth factor); A0A482X2N4 (Fibroblast growth factor); A0A482XC65 (Uncharacterized protein); A0A482XCP5 (Uncharacterized protein); A0A482XJ78 (Protein kinase domain-containing protein); A0A482XK85 (Protein kinase domain-containing protein); A0A482XP40 (Uncharacterized protein); A0A482Y0F7 (Protein kinase domain-containing protein)
Mixed, incl. Vitamin E, and Carotenoid oxygenase: A0A482WEH2 (Uncharacterized protein); A0A482WG31 (Sterile domain-containing protein); A0A482WG96 (CRAL-TRIO domain-containing protein); A0A482WGI1 (Uncharacterized protein); A0A482WGZ8 (Uncharacterized protein); A0A482WHI3 (CRAL-TRIO domain-containing protein); A0A482WQQ0 (CRAL-TRIO domain-containing protein); A0A482WU21 (Uncharacterized protein); A0A482WZR7 (CRAL-TRIO domain-containing protein); A0A482X0B9 (CRAL-TRIO domain-containing protein); A0A482X1T1 (Uncharacterized protein); A0A482X626 (DEP domain-containing protein); A0A482XAP4 (Uncharacterized protein); A0A482XBU2 (CRAL-TRIO domain-containing protein); A0A482XBU6 (Uncharacterized protein); A0A482XEE7 (CRAL-TRIO domain-containing protein); A0A482XF89 (Uncharacterized protein); A0A482XNG4 (Uncharacterized protein); A0A482XRJ1 (CRAL-TRIO domain-containing protein); A0A482XSH1 (CRAL-TRIO domain-containing protein); A0A482XT30 (CRAL-TRIO domain-containing protein); A0A482XZU0 (Fatty acyl-CoA reductase)
Mixed, incl. Vitamin E, and Carotenoid oxygenase: A0A482WEH2 (Uncharacterized protein); A0A482WGI1 (Uncharacterized protein); A0A482WGZ8 (Uncharacterized protein); A0A482WQQ0 (CRAL-TRIO domain-containing protein); A0A482WU21 (Uncharacterized protein); A0A482WZR7 (CRAL-TRIO domain-containing protein); A0A482X0B9 (CRAL-TRIO domain-containing protein); A0A482X1T1 (Uncharacterized protein); A0A482X626 (DEP domain-containing protein); A0A482XAP4 (Uncharacterized protein); A0A482XBU6 (Uncharacterized protein); A0A482XEE7 (CRAL-TRIO domain-containing protein); A0A482XF89 (Uncharacterized protein); A0A482XNG4 (Uncharacterized protein); A0A482XRJ1 (CRAL-TRIO domain-containing protein); A0A482XSH1 (CRAL-TRIO domain-containing protein); A0A482XT30 (CRAL-TRIO domain-containing protein)
Mixed, incl. Carotenoid oxygenase, and Testosterone dehydrogenase (NAD+) activity: A0A482WEH2 (Uncharacterized protein); A0A482WGI1 (Uncharacterized protein); A0A482WGZ8 (Uncharacterized protein); A0A482WU21 (Uncharacterized protein); A0A482WZR7 (CRAL-TRIO domain-containing protein); A0A482X1T1 (Uncharacterized protein); A0A482X626 (DEP domain-containing protein); A0A482XAP4 (Uncharacterized protein); A0A482XBU6 (Uncharacterized protein); A0A482XF89 (Uncharacterized protein); A0A482XNG4 (Uncharacterized protein); A0A482XSH1 (CRAL-TRIO domain-containing protein)
Mixed, incl. Cytokine IL1/FGF, and FGFR1c ligand binding and activation: A0A482X294 (Fibroblast growth factor); A0A482XCP5 (Uncharacterized protein); A0A482XJ78 (Protein kinase domain-containing protein); A0A482XK85 (Protein kinase domain-containing protein); A0A482XP40 (Uncharacterized protein); A0A482Y0F7 (Protein kinase domain-containing protein)
Testosterone dehydrogenase (NAD+) activity, and Domain found in Dishevelled, Egl-10, and Pleckstrin (DEP): A0A482WGI1 (Uncharacterized protein); A0A482WU21 (Uncharacterized protein); A0A482X1T1 (Uncharacterized protein); A0A482X626 (DEP domain-containing protein); A0A482XNG4 (Uncharacterized protein)
Carotenoid oxygenase, and Vitamin E: A0A482WEH2 (Uncharacterized protein); A0A482WGZ8 (Uncharacterized protein); A0A482WZR7 (CRAL-TRIO domain-containing protein); A0A482XAP4 (Uncharacterized protein); A0A482XSH1 (CRAL-TRIO domain-containing protein)
Chromatin silencing complex, and ELM2 domain: A0A482WPU9 (DNTTIP1_dimer domain-containing protein); A0A482WWV4 (Uncharacterized protein); A0A482X276 (BAH domain-containing protein); A0A482X2E8 (BAH domain-containing protein); A0A482X4N4 (SAP130_C domain-containing protein); A0A482XC15 (BAH domain-containing protein); A0A482XFJ0 (Uncharacterized protein); A0A482XJZ1 (Uncharacterized protein); A0A482XKV9 (BAH domain-containing protein); A0A482XNW8 (Uncharacterized protein)
Chromatin silencing complex, and ELM2 domain: A0A482WPU9 (DNTTIP1_dimer domain-containing protein); A0A482WWV4 (Uncharacterized protein); A0A482X276 (BAH domain-containing protein); A0A482XC15 (BAH domain-containing protein); A0A482XNW8 (Uncharacterized protein)
Mixed, incl. Head involution, and Cytochrome b5-like heme/steroid binding domain: A0A482WG67 (Uncharacterized protein); A0A482WHD0 (Uncharacterized protein); A0A482WHU3 (Uncharacterized protein); A0A482WI87 (DUF1279 domain-containing protein); A0A482WIM9 (Uncharacterized protein); A0A482WIS2 (Cytochrome b5 heme-binding domain-containing protein); A0A482WKL8 (Uncharacterized protein); A0A482WL01 (SERTA domain-containing protein); A0A482WSB7 (Uncharacterized protein); A0A482WSJ4 (RING-type domain-containing protein); A0A482WYX0 (Nuclear factor 1); A0A482WZ90 (Uncharacterized protein); A0A482WZG5 (Uncharacterized protein); A0A482WZR6 (AAA domain-containing protein); A0A482X0Z0 (Uncharacterized protein); A0A482X1N4 (Cytochrome b5 heme-binding domain-containing protein); A0A482X2V5 (Uncharacterized protein); A0A482X4Q4 (EF-hand domain-containing protein); A0A482X4U6 (Cytochrome b5 heme-binding domain-containing protein); A0A482X826 (Uncharacterized protein); A0A482X979 (Kazal-like domain-containing protein); A0A482XA81 (Uncharacterized protein); A0A482XH96 (Uncharacterized protein); A0A482XHL2 (Uncharacterized protein); A0A482XI15 (Clu domain-containing protein); A0A482XKC3 (Pecanex_C domain-containing protein); A0A482XPT4 (Ubiquitin-like domain-containing protein); A0A482XQS8 (Uncharacterized protein); A0A482XRJ3 (Uncharacterized protein); A0A482XSH7 (COesterase domain-containing protein); A0A482XTA1 (UBA domain-containing protein); A0A482XTB9 (Protein kinase domain-containing protein)
Mixed, incl. Head involution, and Cytochrome b5-like heme/steroid binding domain: A0A482WG67 (Uncharacterized protein); A0A482WHU3 (Uncharacterized protein); A0A482WI87 (DUF1279 domain-containing protein); A0A482WIM9 (Uncharacterized protein); A0A482WIS2 (Cytochrome b5 heme-binding domain-containing protein); A0A482WKL8 (Uncharacterized protein); A0A482WL01 (SERTA domain-containing protein); A0A482WSJ4 (RING-type domain-containing protein); A0A482WYX0 (Nuclear factor 1); A0A482WZG5 (Uncharacterized protein); A0A482WZR6 (AAA domain-containing protein); A0A482X1N4 (Cytochrome b5 heme-binding domain-containing protein); A0A482X2V5 (Uncharacterized protein); A0A482X4U6 (Cytochrome b5 heme-binding domain-containing protein); A0A482X826 (Uncharacterized protein); A0A482XA81 (Uncharacterized protein); A0A482XKC3 (Pecanex_C domain-containing protein); A0A482XPT4 (Ubiquitin-like domain-containing protein); A0A482XQS8 (Uncharacterized protein); A0A482XRJ3 (Uncharacterized protein); A0A482XSH7 (COesterase domain-containing protein); A0A482XTA1 (UBA domain-containing protein); A0A482XTB9 (Protein kinase domain-containing protein)
Mixed, incl. Myosin filament assembly, and Cytochrome b5-like heme/steroid binding domain: A0A482WG67 (Uncharacterized protein); A0A482WHU3 (Uncharacterized protein); A0A482WI87 (DUF1279 domain-containing protein); A0A482WIS2 (Cytochrome b5 heme-binding domain-containing protein); A0A482WKL8 (Uncharacterized protein); A0A482WSJ4 (RING-type domain-containing protein); A0A482WZG5 (Uncharacterized protein); A0A482WZR6 (AAA domain-containing protein); A0A482X1N4 (Cytochrome b5 heme-binding domain-containing protein); A0A482X2V5 (Uncharacterized protein); A0A482X4U6 (Cytochrome b5 heme-binding domain-containing protein); A0A482XA81 (Uncharacterized protein); A0A482XPT4 (Ubiquitin-like domain-containing protein); A0A482XQS8 (Uncharacterized protein); A0A482XTA1 (UBA domain-containing protein); A0A482XTB9 (Protein kinase domain-containing protein)
